lipid IVA biosynthesis

Organism: Musa acuminata
Source: BananaCyc enzyme list, placed on PMN pathways by enzyme name (computationally predicted pathway/genome database)

Reaction steps:
1. UDP-N-acetyl-α-D-glucosamine + a (3R)-3-hydroxytetradecanoyl-[acp] => UDP-3-O-[(3R)-3-hydroxymyristoyl]-N-acetyl-α-D-glucosamine + a soluble [acyl-carrier protein] (EC 2.3.1.129; UDPNACETYLGLUCOSAMACYLTRANS-RXN)
   enzyme: UDP-N-acetylglucosamine acyltransferase, encoded by MA08_G28190
2. UDP-3-O-[(3R)-3-hydroxymyristoyl]-N-acetyl-α-D-glucosamine + H2O => UDP-3-O-[(3R)-3-hydroxymyristoyl]-α-D-glucosamine + acetate (EC 3.5.1.108; UDPACYLGLCNACDEACETYL-RXN)
   enzyme: UDP-3-O-acyl-N-acetylglucosamine deacetylase, encoded by MA06_G07560
3. a (3R)-3-hydroxytetradecanoyl-[acp] + UDP-3-O-[(3R)-3-hydroxymyristoyl]-α-D-glucosamine => UDP-2-N,3-O-bis[(3R)-3-hydroxytetradecanoyl]-α-D-glucosamine + a soluble [acyl-carrier protein] + H+ (EC 2.3.1.191; UDPHYDROXYMYRGLUCOSAMNACETYLTRANS-RXN)
   enzyme: UDP-3-O-(3-hydroxymyristoyl)glucosamine N-acyltransferase, encoded by MA02_G03220
4. H2O + UDP-2-N,3-O-bis[(3R)-3-hydroxytetradecanoyl]-α-D-glucosamine => 2 H+ + lipid X (E. coli) + UMP (EC 3.6.1.54; LIPIDXSYNTHESIS-RXN)
   enzyme: UDP-2,3-diacylglucosamine diphosphatase, encoded by MA07_G15790
5. lipid X (E. coli) + UDP-2-N,3-O-bis[(3R)-3-hydroxytetradecanoyl]-α-D-glucosamine => lipid A disaccharide (E. coli) + UDP + H+ (EC 2.4.1.182; LIPIDADISACCHARIDESYNTH-RXN)
   enzyme: lipid A disaccharide synthase, encoded by MA09_G15560
6. lipid A disaccharide (E. coli) + ATP => lipid IVA (E. coli) + ADP + H+ (EC 2.7.1.130; TETRAACYLDISACC4KIN-RXN)
   enzyme: tetraacyldisaccharide 4'-kinase, encoded by MA08_G19490

Genes (6): MA08_G28190, MA06_G07560, MA02_G03220, MA07_G15790, MA09_G15560, MA08_G19490

Identifier: NAGLIPASYN-PWY
Synonyms: lipid-A-precursor biosynthesis (E. coli)
Pathway class: Lipid IVA Biosynthesis
Linked pathways: UDP-N-acetyl-α-D-glucosamine -> UDP-N-acetyl-D-glucosamine biosynthesis I; lipid IVA (E. coli) -> Kdo transfer to lipid IVA I; a (3R)-3-hydroxytetradecanoyl-[acp] -> palmitate biosynthesis II (bacteria and plants)
Evidence in the reference record: experimental

Summary (from the reference record of this pathway):
Lipid A is a major cell envelop component of Gram-negative bacteria. There is no evidence of existence of lipid A in plants. However many gene homologous of the pathway have been identified from the Arabidopsis genome. It suggests that plants may use a similar pathway in synthesizing structural-similar compounds.
